One subsystem of EMBL GEMs Herbidospora sakaeratensis NBRC 102641, a genome-scale metabolic model of Herbidospora sakaeratensis NBRC 102641: 100 reactions and 120 genes.
The model file names no subsystems; reactions are grouped by the subsystem or pathway that their identifiers have in BiGG, VMH, KEGG or MetaCyc, so a group may be only a fragment of its pathway.

- H2O + 2-Hydroxyhepta-2-4-dienedioate => 2,4-Dihydroxyhept-2-enedioate in the cytosol. 2hh24dd hydratase, encoded by WP_062339930.1.
- 2,4-Dihydroxyhept-2-enedioate => Pyruvate + Succinic semialdehyde in the cytosol. 2,4-dihydroxyhept-2-ene-1,7-dioic acid aldolase (EC 4.1.2.52), no gene assigned.
- Methylisocitrate <=> Pyruvate + Succinate in the cytosol. Methylisocitrate lyase (EC 4.1.3.30), encoded by WP_062338780.1 or WP_062341206.1.
- 3-hydroxycinnamic acid + H+ + NADH + O2 => 2,3-dihydroxicinnamic acid + H2O + NAD+ in the cytosol. 3-hydroxycinnamate hydroxylase (EC 1.14.13.127), encoded by WP_062330289.1 or WP_062339295.1.
- 2,3-dihydroxicinnamic acid + O2 => H+ + 2-hydroxy-6-ketononatrienedioate in the cytosol. 2,3-dihydroxycinnamate 1,2-dioxygenase (EC 1.13.11.16), no gene assigned.
- H2O + 2-hydroxy-6-ketononatrienedioate => Fumarate + H+ + 2-Oxopent-4-enoate in the cytosol. 2-hydroxy-6-ketononotrienedioate hydrolase (EC 3.7.1.14), encoded by WP_062330458.1 or WP_062339141.1.
- H2O + 2-Oxopent-4-enoate => 4-Hydroxy-2-oxopentanoate in the cytosol. 2-oxopent-4-enoate hydratase (EC 4.2.1.80), encoded by WP_062339246.1 or WP_062339249.1.
- 4-Hydroxy-2-oxopentanoate => Acetaldehyde + Pyruvate in the cytosol. 4-hydroxy-2-oxopentanoate aldolase (EC 4.1.3.39), encoded by WP_062339247.1.
- Acetaldehyde + H2O + NAD+ => Acetate + 2 H+ + NADH in the cytosol. Aldehyde dehydrogenase (acetaldehyde, NAD) (EC 1.2.1.5), encoded by WP_062333741.1 or WP_062337044.1 or WP_062340885.1.
- 3-(3-hydroxy-phenyl)propionate + H+ + NADH + O2 => 3-(2,3-Dihydroxyphenyl)propanoate + H2O + NAD+ in the cytosol. 3-(3-hydroxy-phenyl)propionate hydroxylase (EC 1.14.13.127), encoded by WP_062330289.1 or WP_062339295.1.
- 3-(2,3-Dihydroxyphenyl)propanoate + O2 => H+ + 2-Hydroxy-6-oxonona-2,4-diene-1,9-dioate in the cytosol. 2,3-dihydroxypheylpropionate 1,2-dioxygenase (EC 1.13.11.16), no gene assigned.
- H2O + 2-Hydroxy-6-oxonona-2,4-diene-1,9-dioate => H+ + 2-Oxopent-4-enoate + Succinate in the cytosol. 2-hydroxy-6-ketonona-2,4-dienedioic acid hydrolase (EC 3.7.1.14), encoded by WP_062330458.1 or WP_062339141.1.
- 5-Dehydro-D-gluconate + H+ + NADPH <=> D-Gluconate + NADP+ in the cytosol. 5-dehydro-D-gluconate reductase (EC 1.1.1.69), encoded by WP_062340199.1 or WP_062341631.1.
- Arbutin 6-phosphate + H2O => D-Glucose 6-phosphate + Hydroquinone in the cytosol. Arbutin 6-phosphate glucohydrolase (EC 3.2.1.86), encoded by WP_062340227.1 or WP_083976153.1.
- D-Glucose 1-phosphate <=> D-Glucose 6-phosphate in the cytosol. Phosphoglucomutase (EC 5.4.2.5), encoded by WP_062331810.1 or WP_062337242.1.
- D-Glucose 6-phosphate + UDPglucose => H+ + Alpha,alpha'-Trehalose 6-phosphate + UDP in the cytosol. Alpha,alpha-trehalose-phosphate synthase (UDP-forming) (EC 2.4.1.15), encoded by WP_062334148.1.
- H2O + Alpha,alpha'-Trehalose 6-phosphate => D-Glucose 6-phosphate + D-Glucose in the cytosol. Trehalose-6-phosphate hydrolase (EC 3.2.1.93), encoded by WP_062342159.1.
- D-Glucose <=> D-Fructose in the cytosol. Xylose isomerase (EC 5.3.1.5), encoded by WP_062341077.1.
- ATP + D-Fructose => ADP + D-Fructose 6-phosphate + H+ in the cytosol. Hexokinase (D-fructose:ATP) (EC 2.7.1.4), encoded by WP_062332906.1 or WP_062338317.1 or WP_062340226.1 or WP_062340705.1 or WP_083976417.1.
- D-Fructose 6-phosphate + H2O => D-Fructose + Phosphate in the cytosol. D-fructose 6-phosphate phosphatase, encoded by WP_062335675.1.
- D-Mannose 6-phosphate <=> D-Fructose 6-phosphate in the cytosol. Mannose-6-phosphate isomerase (EC 5.3.1.8), encoded by WP_062332228.1 or WP_062341001.1.
- H2O + Alpha,alpha'-Trehalose 6-phosphate => Phosphate + Trehalose in the cytosol. Trehalose-phosphatase (EC 3.1.3.12), encoded by WP_062338667.1.
- Trehalose <=> Maltose in the cytosol. Maltose trehalose isomerase (EC 5.4.99.16), encoded by WP_062341373.1 or WP_062342156.1.
- N-acetylmuramate 6-phosphate + H2O => N-Acetyl-D-glucosamine 6-phosphate + D-Lactate in the cytosol. N-acetylmuramate 6-phosphate hydrolase (EC 4.2.1.126), encoded by WP_062341562.1.
- N-Acetyl-D-glucosamine 6-phosphate + H2O => Acetate + D-Glucosamine 6-phosphate in the cytosol. N-acetylglucosamine-6-phosphate deacetylase (EC 3.5.1.25), encoded by WP_083976747.1.
- D-Glucosamine 6-phosphate + H2O => D-Fructose 6-phosphate + Ammonium in the cytosol. Glucosamine-6-phosphate deaminase (EC 3.5.99.6), encoded by WP_083977010.1.
- N-Acetyl-D-mannosamine 6-phosphate <=> N-Acetyl-D-glucosamine 6-phosphate in the cytosol. N-acetylmannosamine 6-phosphate epimerase (EC 5.1.3.9), no gene assigned.
- Methanol + NAD+ <=> Formaldehyde + H+ + NADH in the cytosol. Alcohol dehydrogenase (methanol) (EC 1.1.1.244), encoded by WP_062339367.1.
- D-Glyceraldehyde + H+ + NADH <=> Glycerol + NAD+ in the cytosol. Alcohol dehydrogenase (glycerol) (EC 1.1.1.72), encoded by WP_062339367.1 or WP_062342104.1 or WP_083976197.1.
- ATP + Glycerol => ADP + Glycerol 3-phosphate + H+ in the cytosol. Glycerol kinase (EC 2.7.1.30), encoded by WP_062342533.1.
- Glycerol 3-phosphate + H2O => Glycerol + Phosphate in the cytosol. Glycerol-3-phosphatase (EC 3.1.3.21), encoded by WP_062331375.1 or WP_062335675.1.
- NAD+ + Butanol <=> Butanal + H+ + NADH in the cytosol. Alcohol dehydrogenase (butanol) (EC 1.1.1, 1.1.1.-), encoded by WP_062339367.1.
- Butanal + H2O + NAD+ => Butyrate (n-C4:0) + 2 H+ + NADH in the cytosol. Aldehyde dehydrogenase (butanal, NAD), encoded by WP_062340885.1.
- H2O + NAD+ + Phenylacetaldehyde <=> 2 H+ + NADH + Phenylacetic acid in the cytosol. Aldehyde dehydrogenase (phenylacetaldehyde, NAD) (EC 1.2.1.5), encoded by WP_062336004.1.
- ATP + CoA + Phenylacetic acid => AMP + Phenylacetyl-CoA + Diphosphate in the cytosol. Phenylacetate-CoA ligase (EC 6.2.1.30), encoded by WP_062339393.1.
- H+ + NADPH + O2 + Phenylacetyl-CoA => H2O + NADP+ + Ring 1,2-epoxyphenylacetyl-CoA in the cytosol. Ring 1,2-phenylacetyl-CoA epoxidase (NADPH), no gene assigned.
- Ring 1,2-epoxyphenylacetyl-CoA <=> 2-oxepin-2(3H)-ylideneacetyl-CoA in the cytosol. Ring 1,2-epoxyphenylacetyl-CoA isomerase (oxepin-CoA forming), encoded by WP_062340058.1.
- 2-oxepin-2(3H)-ylideneacetyl-CoA + 2 H2O + NADP+ => 3-oxo-5,6-dehydrosuberyl-CoA + 2 H+ + NADPH in the cytosol. Oxepin-CoA hydrolase/ 3-oxo-5,6-dehydrosuberyl-CoA semialdehyde dehydrogenase (NADP+), encoded by WP_062341919.1.
- 3-oxo-5,6-dehydrosuberyl-CoA + CoA => 2,3-dehydroadipyl-CoA + Acetyl-CoA in the cytosol. 3-oxo-5,6-dehydrosuberyl-CoA thiolase (EC 2.3.1.223), encoded by WP_062338566.1 and WP_062340058.1.
- 2,3-dehydroadipyl-CoA + H2O <=> (3S)-3-Hydroxyadipyl-CoA in the cytosol. 2,3-dehydroadipyl-CoA hydratase (EC 4.2.1.17), encoded by WP_062334052.1.
- (3S)-3-Hydroxyadipyl-CoA + NAD+ <=> H+ + NADH + 3-Oxoadipyl-CoA in the cytosol. 3-hydroxyadipyl-CoA dehydrogenase (NAD+) (EC 1.1.1.35), encoded by WP_062335857.1.
- N-Acetyl-D-mannosamine + ATP => N-Acetyl-D-mannosamine 6-phosphate + ADP + H+ in the cytosol. N-acetyl-D-mannosamine kinase (EC 2.7.1.60), encoded by WP_062334465.1 or WP_063817837.1.
- L-Arabinose <=> L-Ribulose in the cytosol. L-arabinose isomerase (EC 5.3.1.4), encoded by WP_062337072.1.
- ATP + L-Ribulose => ADP + H+ + L-Ribulose 5-phosphate in the cytosol. L-ribulokinase (L-ribulose) (EC 2.7.1.16), encoded by WP_062330694.1 or WP_083976633.1.
- L-Ribulose 5-phosphate <=> D-Xylulose 5-phosphate in the cytosol. L-ribulose-phosphate 4-epimerase (EC 5.1.3.4), encoded by WP_062337074.1.
- L-Arginine + H2O => L-Citrulline + Ammonium in the cytosol. Arginine deiminase (EC 3.5.3.6), encoded by WP_062340095.1 or WP_062342629.1.
- H2O + 6pgg c => D-Glucose 6-phosphate + D-Glucose in the cytosol. 6-phospho-beta-glucosidase, encoded by WP_062340227.1 or WP_083976153.1.
- H2O + Cyclic diguanosine monophosphate => H+ + 5-Phosphoguanylyl(3->5)guanosine in the cytosol. 3,5-cyclic-nucleotide phosphodiesterase, encoded by WP_030452139.1 or WP_062333659.1 or WP_062340516.1 or WP_062341393.1 or WP_062341524.1 or WP_062341725.1 or WP_083977680.1.
- Cytidine + H2O => Cytosine + D-Ribose in the cytosol. Cytidine hydrolase (EC 3.2.2.8), encoded by WP_062335599.1.
- ATP + D-Ribose => ADP + H+ + Alpha-D-Ribose 5-phosphate in the cytosol. Ribokinase (EC 2.7.1.15), encoded by WP_062334747.1 or WP_062339209.1 or WP_083976215.1.
- H2O + Alpha-D-Ribose 5-phosphate => Phosphate + D-Ribose in the cytosol. Ribose 5-phosphate phosphatase, encoded by WP_062335675.1.
- ATP + Deoxyribose => 2-Deoxy-D-ribose 5-phosphate + ADP + H+ in the cytosol. Deoxyribokinase (EC 2.7.1.15), encoded by WP_062334747.1 or WP_062339209.1.
- 2-Deoxy-D-ribose 5-phosphate => Acetaldehyde + Glyceraldehyde 3-phosphate in the cytosol. Deoxyribose-phosphate aldolase (EC 4.1.2.4), encoded by WP_062338358.1.
- 2-Deoxy-D-ribose 1-phosphate <=> 2-Deoxy-D-ribose 5-phosphate in the cytosol. Phosphopentomutase 2 (deoxyribose) (EC 5.4.2.7), no gene assigned.
- D-tartrate => H2O + Oxaloacetate in the cytosol. D(-)-tartrate dehydratase (EC 4.2.1.81), encoded by WP_062338978.1.
- H2O + Oxaloacetate + Propanoyl-CoA => 2-Methylcitrate + CoA + H+ in the cytosol. 2-methylcitrate synthase (EC 2.3.3.5), no gene assigned.
- Formyl-CoA + Oxalate <=> Formate + Oxalyl-CoA in the cytosol. Formyl-CoA Transferase (EC 2.8.3.16), encoded by WP_062337029.1.
- ATP + D-Fructose 1-phosphate => ADP + D-Fructose 1,6-bisphosphate + H+ in the cytosol. Fructose-1-phosphate kinase (EC 2.7.1.56), encoded by WP_062334478.1 or WP_062339211.1.
- H2O + Melibiose => D-Galactose + D-Glucose in the cytosol. A-galactosidase (melibiose) (EC 3.2.1.22), encoded by WP_062330597.1 or WP_062330609.1 or WP_062334894.1 or WP_062339193.1 or WP_062339203.1.
- ATP + D-Galactose <=> ADP + Alpha-D-Galactose 1-phosphate + H+ in the cytosol. Galactokinase (EC 2.7.1.6), encoded by WP_062340054.1.
- D-Glucuronate <=> D-Fructuronate in the cytosol. Glucuronate isomerase (D-glucuronate) (EC 5.3.1.12), encoded by WP_062339384.1.
- D-Mannonate + NAD+ <=> D-Fructuronate + H+ + NADH in the cytosol. Mannonate oxidoreductase (EC 1.1.1.57), encoded by WP_062339383.1.
- D-Galacturonate <=> D-Tagaturonate in the cytosol. Glucuronate isomerase (D-galacturonate) (EC 5.3.1.12), encoded by WP_062339384.1.
- Hydroxypyruvate <=> 2-Hydroxy-3-oxopropanoate in the cytosol. Hydroxypyruvate isomerase (EC 5.3.1.22), encoded by WP_062337042.1.
- 2-Hydroxy-3-oxopropanoate + H+ + NADH <=> (R)-Glycerate + NAD+ in the cytosol. Tartronate semialdehyde reductase (EC 1.1.1.60), encoded by WP_062337043.1.
- H+ + Hydroxypyruvate + NADH => (R)-Glycerate + NAD+ in the cytosol. Hydroxypyruvate reductase (NADH) (EC 1.1.1.81), encoded by WP_062332652.1.
- Myo-Inositol + NADP+ <=> H+ + NADPH + 2-Inosose in the cytosol. Ketoinositol reductase, encoded by WP_062330606.1 or WP_083976605.1.
- H2O + Lactose => D-Galactose + D-Glucose in the cytosol. B-galactosidase (EC 3.2.1.23), encoded by WP_062333463.1 or WP_062338123.1 or WP_083976441.1.
- H2O + Lactose => D-Galactose + D-Glucose in the periplasm. B-galactosidase (EC 3.2.1.23), encoded by WP_062338123.1.
- H2O + Maltoheptaose => D-Glucose + Maltohexaose in the cytosol. Maltodextrin glucosidase (maltoheptaose) (EC 3.2.1.20), encoded by WP_062334894.1.
- H2O + Maltohexaose => D-Glucose + Maltopentaose in the cytosol. Maltodextrin glucosidase (maltohexaose) (EC 3.2.1.20), encoded by WP_062334894.1.
- H2O + Maltopentaose => D-Glucose + Maltotetraose in the cytosol. Maltodextrin glucosidase (maltopentaose) (EC 3.2.1.74), encoded by WP_062334894.1.
- H2O + Maltotetraose => D-Glucose + Maltotriose in the cytosol. Maltodextrin glucosidase (maltotetraose), encoded by WP_062334894.1.
- H2O + Maltotriose => D-Glucose + Maltose in the cytosol. Maltodextrin glucosidase (maltotriose) (EC 3.2.1.20), encoded by WP_062334894.1.
- Succinyl-CoA => (R)-Methylmalonyl-CoA in the cytosol. Methylmalonyl-CoA mutase (EC 5.4.99.2), encoded by (WP_062330831.1 and WP_062330834.1) or (WP_062335896.1 and WP_062337640.1).
- (R)-Methylmalonyl-CoA <=> (S)-Methylmalonyl-CoA in the cytosol. Methylmalonyl-CoA epimerase (EC 5.1.99.1), encoded by WP_062334970.1 or WP_062335878.1.
- H+ + (S)-Methylmalonyl-CoA => CO2 + Propanoyl-CoA in the cytosol. Methylmalonyl-CoA decarboxylase (EC 4.1.1.9), no gene assigned.
- 2-Oxobutanoate + CoA + Ferredoxin (oxidized form 4:2) <=> CO2 + H+ + Propanoyl-CoA + Ferredoxin (reduced form 4:2) in the cytosol. Pyruvate synthase, no gene assigned.
- (S)-3-Methyl-2-oxopentanoate + CoA + Ferredoxin (oxidized form 4:2) <=> CO2 + H+ + 2-Methylbutanoyl-CoA + Ferredoxin (reduced form 4:2) in the cytosol. 3-methyl-2-oxopentanoate dehydrogenase (ferredoxin), no gene assigned.
- D-Mannonate => 2-Dehydro-3-deoxy-D-gluconate + H2O in the cytosol. D-mannonate hydrolyase (EC 4.2.1.8), no gene assigned.
- 2-Dehydro-3-deoxy-D-gluconate + ATP => 2-Dehydro-3-deoxy-D-gluconate 6-phosphate + ADP + H+ in the cytosol. 2-dehydro-3-deoxygluconokinase (EC 2.7.1.45), encoded by WP_083977078.1.
- 2-Phosphoglycolate + H2O => Glycolate + Phosphate in the cytosol. Phosphoglycolate phosphatase (EC 3.1.3.18), encoded by WP_062330650.1 or WP_062334380.1 or WP_083976103.1.
- Glycolate + Ubiquinone-8 => Glyoxylate + Ubiquinol-8 in the cytosol. Glycolate oxidase, encoded by WP_083976371.1 or (WP_062336014.1 and WP_062340155.1 and WP_062340661.1).
- Glycolate + Menaquinone 8 => Glyoxylate + Menaquinol 8 in the cytosol. Glycolate oxidase, encoded by WP_083976371.1 or (WP_062336014.1 and WP_062340155.1 and WP_062340661.1).
- 2-Demethylmenaquinone 8 + Glycolate => 2-Demethylmenaquinol 8 + Glyoxylate in the cytosol. Glycolate oxidase, encoded by WP_083976371.1 or (WP_062336014.1 and WP_062340155.1 and WP_062340661.1).
- D-Mannose 1-phosphate <=> D-Mannose 6-phosphate in the cytosol. Phosphomannomutase (EC 5.4.2.8), encoded by WP_062332228.1 or WP_062335368.1 or WP_062337558.1 or WP_062337751.1.
- H2O + D-Mannose 6-phosphate => D-Mannose + Phosphate in the cytosol. Mannose 6-phosphate phosphatase, encoded by WP_062335675.1 or WP_083977292.1.
- ATP + D-Mannose => ADP + H+ + D-Mannose 6-phosphate in the cytosol. Hexokinase (D-mannose:ATP) (EC 2.7.1.7), encoded by WP_083976417.1.
- L-Rhamnose <=> L-Rhamnulose in the cytosol. L-rhamnose isomerase (EC 5.3.1.14), encoded by WP_083976445.1.
- ATP + L-Rhamnulose => ADP + H+ + L-Rhamnulose 1-phosphate in the cytosol. Rhamnulokinase (EC 2.7.1.5), encoded by WP_062335325.1.
- L-Rhamnulose 1-phosphate <=> Dihydroxyacetone phosphate + L-Lactaldehyde in the cytosol. Rhamnulose-1-phosphate aldolase (EC 4.1.2.19), no gene assigned.
- H2O + L-Lactaldehyde + NAD+ => 2 H+ + L-Lactate + NADH in the cytosol. Lactaldehyde dehydrogenase (EC 1.2.1.22), encoded by WP_062337044.1 or WP_062340885.1 or WP_062342104.1.
- H+ + L-Lactaldehyde + NADH <=> (S)-Propane-1,2-diol + NAD+ in the cytosol. Lacaldehyde reductase (S-propane-1,2-diol forming) (EC 1.1.1.77), encoded by WP_062339367.1.
- H2O + Sucrose => D-Fructose + D-Glucose in the cytosol. Sucrose hydrolyzing enzyme (EC 3.2.1.48), no gene assigned.
- H2O + UDP-N-acetyl-D-glucosamine => N-Acetyl-D-glucosamine 1-phosphate + 2 H+ + UMP in the periplasm. UDP-N-acetyl-D-glucosamine pyrophosphohydrolase (periplasm) (EC 3.6.1.45), encoded by WP_083977790.1.
- N-Acetyl-D-glucosamine 1-phosphate + H2O => N-Acetyl-D-glucosamine + Phosphate in the periplasm. N-acetyl-D-glucosamine 1-phosphatase (periplasm) (EC 3.1.3.10), no gene assigned.
- UDPglucose <=> UDPgalactose in the cytosol. UDPglucose 4-epimerase (EC 5.1.3.2), encoded by WP_062334120.1 or WP_062337600.1 or WP_062340764.1 or WP_062341029.1 or WP_062341102.1 or WP_062342014.1 or WP_063818143.1 or WP_083976367.1 or WP_083977409.1.
- H2O + Uridine => D-Ribose + Uracil in the cytosol. Uridine hydrolase (EC 3.2.2.3), encoded by WP_062335599.1.
- D-Xylose <=> D-Xylulose in the cytosol. Xylose isomerase (EC 5.3.1.5), encoded by WP_062341077.1.
- ATP + D-Xylulose => ADP + H+ + D-Xylulose 5-phosphate in the cytosol. Xylulokinase (EC 2.7.1.17), encoded by WP_062330694.1 or WP_062338201.1 or WP_062341076.1.

Genes: WP_062339930.1, WP_062330289.1, WP_062339295.1, WP_062340199.1, WP_062341631.1, WP_062340227.1, WP_083976153.1, WP_062341562.1, WP_083976747.1, WP_062339367.1, WP_062342104.1, WP_083976197.1, WP_062336004.1, WP_062333741.1, WP_062337044.1, WP_062340885.1, WP_062334465.1, WP_063817837.1, WP_062337072.1, WP_062340095.1, WP_062342629.1, WP_030452139.1, WP_062333659.1, WP_062340516.1, WP_062341393.1, WP_062341524.1, WP_062341725.1, WP_083977680.1, WP_062335599.1, WP_083977078.1, WP_062334052.1, WP_062334747.1, WP_062339209.1, WP_062338358.1, WP_062338978.1, WP_062335675.1, WP_062337029.1, WP_062334478.1, WP_062339211.1, WP_062331375.1, WP_083977010.1, WP_062340054.1, WP_062330597.1, WP_062330609.1, WP_062334894.1, WP_062339193.1, WP_062339203.1, WP_083976371.1, WP_062336014.1, WP_062340155.1, WP_062340661.1, WP_062342533.1, WP_062339384.1, WP_062335857.1, WP_083976417.1, WP_062332906.1, WP_062338317.1, WP_062340226.1, WP_062340705.1, WP_062330458.1, WP_062339141.1, WP_062339247.1, WP_062337042.1, WP_062332652.1, WP_062330606.1, WP_083976605.1, WP_062333463.1, WP_062338123.1, WP_083976441.1, WP_062332228.1, WP_062341001.1, WP_062339383.1, WP_062338780.1, WP_062341206.1, WP_062334970.1, WP_062335878.1, WP_062330831.1, WP_062330834.1, WP_062335896.1, WP_062337640.1, WP_083977292.1, WP_062341373.1, WP_062342156.1, WP_062339246.1, WP_062339249.1, WP_062341919.1, WP_062338566.1, WP_062340058.1, WP_062339393.1, WP_062330650.1, WP_062334380.1, WP_083976103.1, WP_062331810.1, WP_062337242.1, WP_062335368.1, WP_062337558.1, WP_062337751.1, WP_083976215.1, WP_062330694.1, WP_083976633.1, WP_062337074.1, WP_083976445.1, WP_062335325.1, WP_062342159.1, WP_062338667.1, WP_062334148.1, WP_062337043.1, WP_083977790.1, WP_062334120.1, WP_062337600.1, WP_062340764.1, WP_062341029.1, WP_062341102.1, WP_062342014.1, WP_063818143.1, WP_083976367.1, WP_083977409.1, WP_062341077.1, WP_062338201.1, WP_062341076.1

Subsystem: Alternate Carbon Metabolism